Organism: Mesorhizobium tianshanense. Proteins placed by automatic annotation (unreviewed entries).

Sub-pathway: heme A from heme O
Step 1 of 1: heme a synthase (EC 1.17.99.9). Genes: ctaA (IQ26_04826, A0A562NDN2)
  Fe(II)-heme o + 2 A + H2O = Fe(II)-heme a + 2 AH2 [RHEA:63388]

Pathway: heme A biosynthesis (porphyrin-containing compound metabolism) in Mesorhizobium tianshanense.
